# Cyanoamino acid metabolism - Pseudoduganella umbonata
KEGG pathway mum00460
Organism: Pseudoduganella umbonata (Prokaryotes > Bacteria > Betaproteobacteria > Pseudoduganella)
Derived from the reference map by orthology, which does not show that the pathway is active here.
Class: Metabolism > Metabolism of other amino acids

Reactions
L-Asparagine => L-Aspartate. L-Asparagine + H2O <=> L-Aspartate + Ammonia (R00485, EC 3.5.1.1). Catalysed by L-asparaginase: FCL38_19530; L-asparaginase / beta-aspartyl-peptidase: FCL38_06635.
3-Cyano-L-alanine => gamma-Glutamyl-beta-cyanoalanine. 3-Cyano-L-alanine + L-Glutamate <=> gamma-Glutamyl-beta-cyanoalanine + H2O (R03970, EC 2.3.2.2). Catalysed by gamma-glutamyltranspeptidase / glutathione hydrolase: ggt (FCL38_25485), ggt (FCL38_28050).
3-Aminopropiononitrile => gamma-Glutamyl-beta-aminopropiononitrile. 3-Aminopropiononitrile + L-Glutamate <=> gamma-Glutamyl-beta-aminopropiononitrile + H2O (R03971, EC 2.3.2.2). Catalysed by gamma-glutamyltranspeptidase / glutathione hydrolase: ggt.
Dhurrin => (S)-4-Hydroxymandelonitrile. Dhurrin + H2O <=> (S)-4-Hydroxymandelonitrile + beta-D-Glucose (R10035, EC 3.2.1.21). Catalysed by beta-glucosidase: FCL38_03405, FCL38_03525, FCL38_03575, FCL38_08325, FCL38_10135, FCL38_12190, FCL38_17870, FCL38_18180, FCL38_27855, FCL38_29125, FCL38_30240; beta-glucosidase: FCL38_04355, FCL38_10705, FCL38_14770, FCL38_18190, FCL38_30750.
Glycine <=> L-Serine. 5,10-Methylenetetrahydrofolate + Glycine + H2O <=> Tetrahydrofolate + L-Serine (R00945, EC 2.1.2.1). Catalysed by glycine hydroxymethyltransferase: FCL38_28980.
Prunasin => Mandelonitrile. Prunasin + H2O <=> Mandelonitrile + D-Glucose (R02558, EC 3.2.1.21). Catalysed by beta-glucosidase: FCL38_03405, FCL38_03525, FCL38_03575, FCL38_08325, FCL38_10135, FCL38_12190, FCL38_17870, FCL38_18180, FCL38_27855, FCL38_29125, FCL38_30240; beta-glucosidase: FCL38_04355, FCL38_10705, FCL38_14770, FCL38_18190, FCL38_30750.
Amygdalin => Prunasin. Prunasin + D-Glucose <=> Amygdalin + H2O (R02985, EC 3.2.1.21). Catalysed by beta-glucosidase: FCL38_03405, FCL38_03525, FCL38_03575, FCL38_08325, FCL38_10135, FCL38_12190, FCL38_17870, FCL38_18180, FCL38_27855, FCL38_29125, FCL38_30240; beta-glucosidase: FCL38_04355, FCL38_10705, FCL38_14770, FCL38_18190, FCL38_30750.
Lotaustralin => (2R)-2-Hydroxy-2-methylbutanenitrile. Lotaustralin + H2O <=> (2R)-2-Hydroxy-2-methylbutanenitrile + beta-D-Glucose (R10039, EC 3.2.1.21). Catalysed by beta-glucosidase: FCL38_03405, FCL38_03525, FCL38_03575, FCL38_08325, FCL38_10135, FCL38_12190, FCL38_17870, FCL38_18180, FCL38_27855, FCL38_29125, FCL38_30240; beta-glucosidase: FCL38_04355, FCL38_10705, FCL38_14770, FCL38_18190, FCL38_30750.
Linamarin => Acetone cyanohydrin. Linamarin + H2O <=> Acetone cyanohydrin + beta-D-Glucose (R10040, EC 3.2.1.21). Catalysed by beta-glucosidase: FCL38_03405, FCL38_03525, FCL38_03575, FCL38_08325, FCL38_10135, FCL38_12190, FCL38_17870, FCL38_18180, FCL38_27855, FCL38_29125, FCL38_30240; beta-glucosidase: FCL38_04355, FCL38_10705, FCL38_14770, FCL38_18190, FCL38_30750.
